Pathway: Thiamine metabolism - Pseudomonas soli
KEGG pathway pmos00730
Organism: Pseudomonas soli (Prokaryotes > Bacteria > other Gammaproteobacteria > Pseudomonas)
Projected from a reference pathway through KEGG orthologs, so not all of it need apply to this organism.
Only part of this genome's gene assignments is listed here.
Class: Metabolism > Metabolism of cofactors and vitamins

Reactions
- D-Glyceraldehyde 3-phosphate + Pyruvate => 1-Deoxy-D-xylulose 5-phosphate. Pyruvate + D-Glyceraldehyde 3-phosphate <=> 1-Deoxy-D-xylulose 5-phosphate + CO2 (R05636, EC 2.2.1.7). Catalysed by 1-deoxy-D-xylulose-5-phosphate synthase: O165_026640.
